L-proline biosynthesis in Hydrogenovibrio crunogenus

Class: Amino-acid biosynthesis. Proteins placed by automatic annotation (unreviewed entries).

Sub-pathway: L-glutamate 5-semialdehyde from L-glutamate
Step 1 of 2: glutamate 5-kinase (EC 2.7.2.11). Genes: proB (GHNINEIG_00351, A0A4P7NX58)
  L-glutamate + ATP = L-glutamyl 5-phosphate + ADP [RHEA:14877]
Step 2 of 2: glutamate-5-semialdehyde dehydrogenase (EC 1.2.1.41). Genes: proA (GHNINEIG_00512, A0A4P7NZT3)
  L-glutamate 5-semialdehyde + phosphate + NADP(+) = L-glutamyl 5-phosphate + NADPH + H(+) [RHEA:19541]

Sub-pathway: L-proline from L-glutamate 5-semialdehyde
Step 1 of 1: pyrroline-5-carboxylate reductase (EC 1.5.1.2). Genes: proC (GHNINEIG_01954, A0A4P7P1I4)
  L-proline + NAD(+) = (S)-1-pyrroline-5-carboxylate + NADH + 2 H(+) [RHEA:14105]
  L-proline + NADP(+) = (S)-1-pyrroline-5-carboxylate + NADPH + 2 H(+) [RHEA:14109]
